Riboflavin metabolism - Halanaerobium praevalens
KEGG pathway hpk00740
Organism: Halanaerobium praevalens (Prokaryotes > Bacteria > Clostridia > Halanaerobium)
The steps and any description are KEGG's general ones. This genome's genes are matched to them by orthology.
Class: Metabolism > Metabolism of cofactors and vitamins

Riboflavin biosynthesis, plants and bacteria, GTP => riboflavin/FMN/FAD (module M00125, partly present):
Step 1: GTP => 2,5-Diamino-6-(5-phospho-D-ribosylamino)pyrimidin-4(3H)-one. GTP + 4 H2O <=> Formate + 2,5-Diamino-6-(5-phospho-D-ribosylamino)pyrimidin-4(3H)-one + 2 Orthophosphate (R00425, EC 3.5.4.25). Catalysed by 3,4-dihydroxy 2-butanone 4-phosphate synthase / GTP cyclohydrolase II: GTP cyclohydrolase II (Hprae_1214).
Step 2: 2,5-Diamino-6-(5-phospho-D-ribosylamino)pyrimidin-4(3H)-one => 5-Amino-6-(5'-phosphoribosylamino)uracil. 2,5-Diamino-6-(5-phospho-D-ribosylamino)pyrimidin-4(3H)-one + H2O <=> 5-Amino-6-(5'-phosphoribosylamino)uracil + Ammonia (R03459, EC 3.5.4.26). Catalysed by diaminohydroxyphosphoribosylaminopyrimidine deaminase / 5-amino-6-(5-phosphoribosylamino)uracil reductase: Hprae_1216.
Step 3: 5-Amino-6-(5'-phosphoribosylamino)uracil => 5-Amino-6-(5'-phospho-D-ribitylamino)uracil. 5-Amino-6-(5'-phospho-D-ribitylamino)uracil + NADP+ <=> 5-Amino-6-(5'-phosphoribosylamino)uracil + NADPH + H+ (R03458, EC 1.1.1.193). Catalysed by diaminohydroxyphosphoribosylaminopyrimidine deaminase / 5-amino-6-(5-phosphoribosylamino)uracil reductase: Hprae_1216.
Step 4: 5-Amino-6-(5'-phospho-D-ribitylamino)uracil => 5-Amino-6-(1-D-ribitylamino)uracil. 5-Amino-6-(5'-phospho-D-ribitylamino)uracil + H2O <=> 5-Amino-6-(1-D-ribitylamino)uracil + Orthophosphate (R07280, EC 3.1.3.104). Catalysed by 5-amino-6-(5-phospho-D-ribitylamino)uracil phosphatase: Hprae_0584.
Step 5: New starting compound: D-Ribulose 5-phosphate => L-3,4-Dihydroxybutan-2-one 4-phosphate. D-Ribulose 5-phosphate <=> L-3,4-Dihydroxybutan-2-one 4-phosphate + Formate (R07281, EC 4.1.99.12). Catalysed by 3,4-dihydroxy 2-butanone 4-phosphate synthase / GTP cyclohydrolase II: GTP cyclohydrolase II.
Step 6: 5-Amino-6-(1-D-ribitylamino)uracil + L-3,4-Dihydroxybutan-2-one 4-phosphate => 6,7-Dimethyl-8-(D-ribityl)lumazine. 5-Amino-6-(1-D-ribitylamino)uracil + L-3,4-Dihydroxybutan-2-one 4-phosphate <=> 6,7-Dimethyl-8-(D-ribityl)lumazine + 2 H2O + Orthophosphate (R04457, EC 2.5.1.78). Catalysed by 6,7-dimethyl-8-ribityllumazine synthase: Hprae_1213.
Step 7: 6,7-Dimethyl-8-(D-ribityl)lumazine => Riboflavin. 2 6,7-Dimethyl-8-(D-ribityl)lumazine <=> Riboflavin + 5-Amino-6-(1-D-ribitylamino)uracil (R00066, EC 2.5.1.9). Catalysed by riboflavin synthase: Hprae_1215.
Step 8: Riboflavin => FMN. ATP + Riboflavin <=> ADP + FMN (R00549, EC 2.7.1.26). Catalysed by riboflavin kinase / FMN adenylyltransferase: Hprae_0962.
Step 9: FMN => FAD. ATP + FMN <=> Diphosphate + FAD (R00161, EC 2.7.7.2). Catalysed by riboflavin kinase / FMN adenylyltransferase: Hprae_0962.

Further reactions:
* Dimethylallyl diphosphate => Dimethylallyl phosphate. Dimethylallyl diphosphate + H2O <=> Dimethylallyl phosphate + Orthophosphate (R12896, EC 3.6.1.-). Catalysed by ADP-ribose diphosphatase: Hprae_0901.
* Prenol => Dimethylallyl phosphate. Prenol + ATP <=> Dimethylallyl phosphate + ADP (R12897, EC 2.7.1.-). Catalysed by hydroxyethylthiazole kinase: Hprae_0441.
